# Homologous recombination - Nostoc sphaeroides
KEGG pathway nsh03440
Organism: Nostoc sphaeroides (Prokaryotes > Bacteria > Cyanobacteriota > Nostoc)
Projected from a reference pathway through KEGG orthologs, so not all of it need apply to this organism.
Class: Genetic Information Processing > Replication and repair

## Genes
  GXM_03752: recJ, single-stranded-DNA-specific exonuclease [K07462; EC 3.1.-.-]
  GXM_05782: recJ, single-stranded-DNA-specific exonuclease [K07462; EC 3.1.-.-]
  GXM_01041: ssb, single-strand DNA-binding protein [K03111]
  GXM_01224: recF, DNA replication and repair protein RecF [K03629]
  GXM_04680: recO, DNA repair protein RecO (recombination protein O) [K03584]
  GXM_06616: recR, recombination protein RecR [K06187]
  GXM_02289: recA, recombination protein RecA [K03553]
  GXM_02275: ruvA, holliday junction DNA helicase RuvA [K03550]
  GXM_04753: ruvB, holliday junction DNA helicase RuvB [K03551; EC 5.6.2.4]
  GXM_03641: ruvC, crossover junction endodeoxyribonuclease RuvC [K01159; EC 3.1.21.10]
  GXM_04296: recG, ATP-dependent DNA helicase RecG [K03655; EC 5.6.2.4]
  GXM_09317: recD, exodeoxyribonuclease V alpha subunit [K03581; EC 3.1.11.5]
  GXM_08348: recD, exodeoxyribonuclease V alpha subunit [K03581; EC 3.1.11.5]
  GXM_08351: recD, exodeoxyribonuclease V alpha subunit [K03581; EC 3.1.11.5]
  GXM_03284: dnaE, DNA polymerase III subunit alpha [K02337; EC 2.7.7.7]
  GXM_06121: dnaE, DNA polymerase III subunit alpha [K02337; EC 2.7.7.7]
  GXM_00049: dnaN, DNA polymerase III subunit beta [K02338; EC 2.7.7.7]
  GXM_07337: dnaN, DNA polymerase III subunit beta [K02338; EC 2.7.7.7]
  GXM_06612: dnaX, DNA polymerase III subunit gamma/tau [K02343; EC 2.7.7.7]
  GXM_07339: dnaX, DNA polymerase III subunit gamma/tau [K02343; EC 2.7.7.7]
  GXM_00279: holA, DNA polymerase III subunit delta [K02340; EC 2.7.7.7]
  GXM_08446: holA, DNA polymerase III subunit delta [K02340; EC 2.7.7.7]
  GXM_07349: holA, DNA polymerase III subunit delta [K02340; EC 2.7.7.7]
  GXM_06486: holB, DNA polymerase III subunit delta' [K02341; EC 2.7.7.7]
  GXM_07350: holB, DNA polymerase III subunit delta' [K02341; EC 2.7.7.7]
  GXM_01756: priA, primosomal protein N' (replication factor Y) (superfamily II helicase) [K04066; EC 5.6.2.4]
